Nucleotide metabolism

Organism: Canis familiaris
Source: Reactome R-CFA-15869; GO: nucleobase-containing small molecule metabolic process (GO:0055086)

Inferred computationally, by protein orthology, from the curated human pathway; names of forms and residue numbers follow that pathway's proteins.

Evidence (PubMed): 17266529, 20494131, 8283301

Part of: Metabolism
Child pathways:
- Nucleotide biosynthesis
- Nucleotide catabolism
- Interconversion of nucleotide di- and triphosphates
- Nucleotide salvage

Members (sub-pathways included) (91): A0A8I3NBQ2, A0A8I3NNM6, ADA, ADAL, ADK, ADPRM, ADSL, ADSS1, ADSS2, AK1, AK2, AK4, AK5, AK6, AK7, AK8, AMPD1, AMPD2, AMPD3, APRT, ATIC, CAD, CDA, CMPK1, CTPS1, CTPS2, DCK, DCTD, DGUOK, DNPH1, DPYD, DPYS, DTYMK, DUT, ENTPD1, ENTPD2, ENTPD3, ENTPD4, ENTPD5, ENTPD6, ENTPD7, ENTPD8, GDA, GLRX, GMPR, GMPS, GSR, GUK1, IMPDH1, IMPDH2, ITPA, LOC100856570, LOC479668, NME1, NME2, NME4, NME6, NT5C, NT5C1A, NT5C1B, NT5C2, NT5C3A, NT5E, NT5M, NUDT1, NUDT13, NUDT15, NUDT16, NUDT18, NUDT5, NUDT9, PAICS, PFAS, PNP, PPAT, PUDP, RRM1, RRM2, RRM2B, SAMHD1, TK1, TK2, TXN, TYMS, UCK1, UCK2, UCKL1, UMPS, UPB1, UPP1, XDH